# Ribosome - Methanothermus sociabilis JCM 10723
KEGG pathway msoc03010
Organism: Methanothermus sociabilis JCM 10723 (Prokaryotes > Archaea > Methanobacteriota > Methanobacteriales)
Genes are placed on KEGG's reference pathway by orthology. The organism may not use every step.
Only part of this genome's gene assignments is listed here.
Class: Genetic Information Processing > Translation

Genes
  rplX (JCM10723_05680): large subunit ribosomal protein L24 [K02895]
  rpsS (JCM10723_05600): small subunit ribosomal protein S19 [K02965]
